UMP biosynthesis via salvage pathway in Prauserella isguenensis

Class: Pyrimidine metabolism. Proteins placed by automatic annotation (unreviewed entries).

Sub-pathway: UMP from uracil
Step 1 of 1: uracil phosphoribosyltransferase (EC 2.4.2.9). Genes: upp (FHS23_000001, A0A839RUE5)
  UMP + diphosphate = 5-phospho-alpha-D-ribose 1-diphosphate + uracil [RHEA:13017]
